L-serine biosynthesis in Amycolatopsis vastitatis

Class: Amino-acid biosynthesis. Proteins placed by automatic annotation (unreviewed entries).

Sub-pathway: L-serine from 3-phospho-D-glycerate
Step 1 of 3: phosphoglycerate dehydrogenase (EC 1.1.1.95); 2-oxoglutarate reductase (EC 1.1.1.399). Genes: CF165_28915 (A0A229SYC2)
  (2R)-3-phosphoglycerate + NAD(+) = 3-phosphooxypyruvate + NADH + H(+) [RHEA:12641]
  (R)-2-hydroxyglutarate + NAD(+) = 2-oxoglutarate + NADH + H(+) [RHEA:49612]
Step 2 of 3: phosphoserine transaminase (EC 2.6.1.52). Genes: serC (CF165_24680, A0A229T2L4)
  O-phospho-L-serine + 2-oxoglutarate = 3-phosphooxypyruvate + L-glutamate [RHEA:14329]
  4-(phosphooxy)-L-threonine + 2-oxoglutarate = (R)-3-hydroxy-2-oxo-4-phosphooxybutanoate + L-glutamate [RHEA:16573]
Step 3 of 3: phosphoserine phosphatase (EC 3.1.3.3). Genes: serB (CF165_15305, A0A229TA04)
  O-phospho-D-serine + H2O = D-serine + phosphate [RHEA:24873]
  O-phospho-L-serine + H2O = L-serine + phosphate [RHEA:21208]
